Nicotinate and nicotinamide metabolism in Neisseria brasiliensis
Subsystem of 2666100.4 (emmamglass/Bacterial_Pathogens_GENRE_Database), a genome-scale metabolic model of Neisseria brasiliensis. It holds 14 reactions and 20 genes.
The model file names no subsystems; reactions are grouped by the subsystem or pathway that their identifiers have in BiGG, VMH, KEGG or MetaCyc, so a group may be only a fragment of its pathway.
Identifiers like nbl:GJV52_02405 are KEGG genes, often of other species, which seem to stand in for this genome's matching genes.

- NAD + NADPH ⇌ NADH + NADP in the cytosol. Nad(P)(+) Transhydrogenase (B-Specific) (EC 1.6.1.1, 1.6.1.2, 1.6.1.3), encoded by nbl:GJV52_02405 or nbl:GJV52_02410.
- H2O + Nicotinamide ribonucleotide ⇌ N-Ribosylnicotinamide + Phosphate in the cytosol. Nicotinamide ribonucleotide phosphohydrolase (EC 3.1.3.5), encoded by mdv:C5Q96_06450 or laz:A8A57_03100 or nbl:GJV52_12030.
- H2O + Nicotinamide ribonucleotide ⇌ NH3 + Nicotinate ribonucleotide in the cytosol. Nicotinamide-D-ribonucleotide amidohydrolase (EC 3.5.1.42), encoded by nbl:GJV52_05680 or com:CMT41_12760.
- PPi + Nicotinate ribonucleotide ⇌ PRPP + Niacin in the cytosol. Nicotinate Phosphoribosyltransferase (EC 2.4.2.11), encoded by aaxa:NCTC10138_01451 or nbl:GJV52_09025.
- H2O + Nicotinate ribonucleotide → Nicotinate D-ribonucleoside + Phosphate in the cytosol. Nicotinate D-ribonucleotide phosphohydrolase (EC 3.1.3.5), encoded by mdv:C5Q96_06450 or laz:A8A57_03100 or nbl:GJV52_12030.
- ATP + Nicotinate ribonucleotide → PPi + Deamido-NAD in the cytosol. Atp:Nicotinamide-Nucleotide Adenylyltransferase, Nucleus (EC 2.7.7.1, 2.7.7.18), encoded by nbl:GJV52_06585 or gdj:Gdia_1083.
- Deamido-NAD + ATP + NH3 → NAD + PPi + AMP + 2 H+ in the cytosol. Nad(+) Synthetase (EC 6.3.1.5, 6.3.5.1), encoded by nbl:GJV52_10870.
- H2O + ATP + L-Glutamine + Deamido-NAD → NAD + PPi + AMP + L-Glutamate + 2 H+ in the cytosol. Nad(+) Synthase (Glutamine-Hydrolysing) (EC 6.3.5.1), encoded by lhk:LHK_01269.
- Methylitaconate ⇌ Dimethylmaleic acid in the cytosol. Methylitaconate delta2-delta3-isomerase (EC 5.3.3.6), encoded by dku:Desku_3124.
- O2 + L-Aspartate → H2O2 + Iminoaspartate in the cytosol. L-Aspartate Oxidase (EC 1.4.3.16), encoded by nbl:GJV52_07875 or azc:AZC_0122.
- Glycerone-phosphate + Iminoaspartate → Quinolinate + 2 H2O + Phosphate + H+ in the cytosol. Quinolinate Synthase (EC 2.5.1.72), encoded by saga:M5M_19155 or nbl:GJV52_07870.
- ATP + Nicotinamide ribonucleotide ⇌ NAD + PPi in the cytosol. Atp:Nicotinamide-Nucleotide Adenylyltransferase, Nucleus (EC 2.7.7.1, 2.7.7.18), encoded by nbl:GJV52_06585 or gdj:Gdia_1083.
- ATP + NAD ⇌ NADP + ADP + H+ in the cytosol. Rxnbwi-19.X (EC 2.7.1.23), encoded by actn:L083_6440 or nbl:GJV52_10705.
- H2O + NAD → Nicotinamide + ADPribose + H+ in the cytosol. NAD+ glycohydrolase (EC 3.2.2.5, 3.2.2.6), no gene assigned.

Genes: saga:M5M_19155, nbl:GJV52_07870, nbl:GJV52_02405, nbl:GJV52_02410, aaxa:NCTC10138_01451, nbl:GJV52_09025, nbl:GJV52_10870, mdv:C5Q96_06450, laz:A8A57_03100, nbl:GJV52_12030, nbl:GJV52_05680, com:CMT41_12760, dku:Desku_3124, nbl:GJV52_07875, azc:AZC_0122, nbl:GJV52_06585, gdj:Gdia_1083, actn:L083_6440, nbl:GJV52_10705, lhk:LHK_01269